A KEGG organism pathway
Organism: Acromyrmex echinatior (Panamanian leafcutter ant) (Eukaryotes > Animals > Insects > Hymenoptera)
Derived from the reference map by orthology, which does not show that the pathway is active here.

## Interactions and regulation (reference wiring, genes placed by orthology)
- Key: -> activation, -| inhibition, => induced expression, =| repressed expression, --- binding, -+- dissociation, ..> indirect effect, -/- lost interaction, ... state change.
- Fadd -> Dredd
- Dredd -> 105150894 [CASP7]/105144642 [CASP7]
- HtrA2 -| Diap2
- Diap2 -| 105150894 [CASP7]/105144642 [CASP7]
- Septin4 -| Diap2
- CytC/105147169 [CYC] -> 105154033 [APAF1]
- wgn -> bsk (indirect effect)
- bsk -> 105154033 [APAF1] (indirect effect)
- 105154033 [APAF1] -> Dronc
- Dronc -> 105150894 [CASP7]/105144642 [CASP7]
- 105148027 [BIRC7_8] group (105148027 [BIRC7_8], 105148034 [BIRC7_8], 105148047 [BIRC7_8], 105148035 [BIRC7_8]) -| 105150894 [CASP7]/105144642 [CASP7]
- 105148027 [BIRC7_8] group -| Dronc (ubiquitination)

## Genes
- Fadd (105152731): fas-associated death domain protein [K02373]
- Dredd (105147270): caspase-8 [K04398; EC 3.4.22.61]
- 105150894: caspase-1-like [K04397; EC 3.4.22.60]
- 105144642: caspase-1-like isoform X1 [K04397; EC 3.4.22.60]
- 105154841: uncharacterized protein LOC105154841 [K04570]
- 105147169: cytochrome c-like [K08738]
- CytC (105148992): cytochrome c [K08738]
- 105154033: apoptotic protease-activating factor 1-like isoform X1 [K02084]
- HtrA2 (105152625): serine protease HTRA2, mitochondrial isoform X1 [K08669; EC 3.4.21.108]
- Septin4 (105154579): septin-2 isoform X1 [K16943]
- Diap2 (105148032): baculoviral IAP repeat-containing protein 7-B [K16060]
- wgn (105150106): uncharacterized protein LOC105150106 [K16679]
- bsk (105148788): stress-activated protein kinase JNK isoform X1 [K04440; EC 2.7.11.24]
- Dronc (105151982): caspase Nc [K20009; EC 3.4.22.-]
- 105148027: putative inhibitor of apoptosis [K16061]
- 105148034: E3 ubiquitin-protein ligase XIAP-like [K16061]
- 105148047: baculoviral IAP repeat-containing protein 7-B-like [K16061]
- 105148035: putative inhibitor of apoptosis [K16061]
- Atg6 (105150752): beclin-1-like protein isoform X1 [K08334]

This pathway is Apoptosis - multiple species - Acromyrmex echinatior (Panamanian leafcutter ant).
KEGG pathway aec04215
Class: Cellular Processes > Cell growth and death
